A KEGG organism pathway
Organism: Agrobacterium radiobacter (Prokaryotes > Bacteria > Alphaproteobacteria > Agrobacterium)
Derived from the reference map by orthology, which does not show that the pathway is active here.
Only part of this genome's gene assignments is listed here.

Reactions:
  Hexanoyl-CoA => trans-Hex-2-enoyl-CoA. Hexanoyl-CoA + FAD <=> trans-Hex-2-enoyl-CoA + FADH2 (R04751, EC 1.3.8.1). Catalysed by butyryl-CoA dehydrogenase: ACN9MK_21380.
  Butanoyl-CoA => Crotonoyl-CoA. Butanoyl-CoA + FAD <=> FADH2 + Crotonoyl-CoA (R01175, EC 1.3.8.1). Catalysed by butyryl-CoA dehydrogenase: ACN9MK_21380.

Name of this pathway: Fatty acid degradation - Agrobacterium radiobacter
KEGG pathway arai00071
Class: Metabolism > Lipid metabolism
